One subsystem of 2697499.4 (emmamglass/ProbioticsAndWomensHealth), a genome-scale metabolic model of Dietzia massiliensis: 17 reactions and 15 genes.
The model file names no subsystems; reactions are grouped by the subsystem or pathway that their identifiers have in BiGG, VMH, KEGG or MetaCyc, so a group may be only a fragment of its pathway.
Identifiers like dit:C3V38_15205 are KEGG genes, often of other species, which seem to stand in for this genome's matching genes.

reaction | equation | compartment | EC | gene rule | PMID
Isopropylmalate Isomerase | 3-Isopropylmalate <-> 2-Isopropylmaleate + H2O | cytosol | 4.2.1.33 | dit:C3V38_15205 or dit:C3V38_15210 | -
Isopropylmalate Isomerase | 2-Isopropylmalate <-> H2O + 2-Isopropylmaleate | cytosol | 4.2.1.33 | dit:C3V38_15205 or dit:C3V38_15210 | -
(R)-2-Methylmalate Hydro-Lyase | D-Citramalate <-> H2O + Citraconate | cytosol | 4.2.1.35 | dit:C3V38_15205 or dit:C3V38_15210 | -
2-methylmaleate hydratase | Citraconate + H2O <-> D-erythro-3-Methylmalate | cytosol | - | dit:C3V38_15205 or dit:C3V38_15210 | -
(2R,3S)-3-methylmalate:NAD+ oxidoreductase | NAD + D-erythro-3-Methylmalate -> NADH + CO2 + 2-Oxobutyrate | cytosol | 1.1.1.85 | dlu:A6035_09155 | -
Acetolactate Synthase | Pyruvate + H+ + 2-Oxobutyrate <-> CO2 + 2-Aceto-2-hydroxybutanoate | cytosol | 2.2.1.6 | dit:C3V38_15315 or dit:C3V38_15310 or bho:D560_3089 or dlu:A6035_11995 or smar:SM39_0062 | -
(S)-2-Aceto-2-hydroxybutanoate:NADP+ oxidoreductase (isomerizing) | 2-Aceto-2-hydroxybutanoate <-> (R)-3-Hydroxy-3-methyl-2-oxopentanoate | cytosol | 1.1.1.86, 5.4.99.3 | dlu:A6035_09180 | -
(R)-2,3-Dihydroxy-3-methylpentanoate:NADP+ oxidoreductase | NADP + 2,3-Dihydroxy-3-methylvalerate <-> NADPH + H+ + (R)-3-Hydroxy-3-methyl-2-oxopentanoate | cytosol | 1.1.1.86 | dlu:A6035_09180 | -
Valine--Pyruvate Aminotransferase | Pyruvate + L-Valine <-> L-Alanine + 3-Methyl-2-oxobutanoate | cytosol | 2.6.1.66 | dit:C3V38_05420 or dit:C3V38_03880 | -
2-Isopropylmalate Synthase | 3-Methyl-2-oxobutanoate + H2O + Acetyl-CoA -> 2-Isopropylmalate + CoA + H+ | cytosol | 2.3.3.13, 4.1.3.12 | mten:GWK48_02435 or dit:C3V38_08170 | -
(S)-2-acetolactate pyruvate-lyase (carboxylating) | 2 Pyruvate + H+ -> CO2 + (2S)-2-hydroxy-2-methyl-3-oxobutanoate | cytosol | 2.2.1.6, 4.1.3.18 | dit:C3V38_15315 or dit:C3V38_15310 or bho:D560_3089 or dlu:A6035_11995 or smar:SM39_0062 | -
(R)-2,3-Dihydroxy-3-methylbutanoate:NADP+ oxidoreductase (isomerizing) | NADPH + H+ + (2S)-2-hydroxy-2-methyl-3-oxobutanoate <-> NADP + (2R)-2,3-dihydroxy-3-methylbutanoate | cytosol | 1.1.1.86 | dlu:A6035_09180 | -
(R)-2,3-Dihydroxy-3-methylbutanoate hydro-lyase | (2R)-2,3-dihydroxy-3-methylbutanoate -> H2O + 3-Methyl-2-oxobutanoate | cytosol | 4.2.1.9 | dlu:A6035_09205 or dit:C3V38_00120 | -
(S)-2-Acetolactate methylmutase | (2S)-2-hydroxy-2-methyl-3-oxobutanoate <-> 2-Oxo-3-hydroxyisovalerate | cytosol | 1.1.1.86, 5.4.99.3 | dlu:A6035_09180 | -
(R)-2,3-Dihydroxy-3-methylbutanoate:NADP+ oxidoreductase | NADP + 2,3-Dihydroxy-isovalerate <-> NADPH + H+ + 2-Oxo-3-hydroxyisovalerate | cytosol | 1.1.1.86 | dlu:A6035_09180 | -
(2R,3S)-3-isopropylmalate:NAD+ oxidoreductase | NAD + 3-Isopropylmalate <-> 2-isopropyl-3-oxosuccinate + NADH + H+ | cytosol | 1.1.1.85 | dlu:A6035_09155 | -
Dihydroxy-Acid Dehydratase | 2,3-Dihydroxy-3-methylvalerate -> H2O + 3MOP | cytosol | 4.2.1.9 | dlu:A6035_09205 or dit:C3V38_00120 | -

Subsystem: Valine, leucine and isoleucine biosynthesis